Organism: Devosia geojensis. Proteins placed by automatic annotation (unreviewed entries).

Sub-pathway: 2-amino-4-hydroxy-6-hydroxymethyl-7,8-dihydropteridine diphosphate from 7,8-dihydroneopterin triphosphate
Step 3 of 4: dihydroneopterin aldolase (EC 4.1.2.25). Genes: VE25_14055 (A0A0F5FQW0)
  7,8-dihydroneopterin = 6-hydroxymethyl-7,8-dihydropterin + glycolaldehyde [RHEA:10540]

Sub-pathway: 7,8-dihydrofolate from 2-amino-4-hydroxy-6-hydroxymethyl-7,8-dihydropteridine diphosphate and 4-aminobenzoate
Step 1 of 2: dihydropteroate synthase (EC 2.5.1.15). Genes: VE25_14050 (A0A0F5FSR3)
  (7,8-dihydropterin-6-yl)methyl diphosphate + 4-aminobenzoate = 7,8-dihydropteroate + diphosphate [RHEA:19949]
Step 2 of 2: tetrahydrofolate synthase (EC 6.3.2.17). Genes: VE25_16850 (A0A0F5FPA4)
  (6S)-5,6,7,8-tetrahydrofolyl-(gamma-L-Glu)(n) + L-glutamate + ATP = (6S)-5,6,7,8-tetrahydrofolyl-(gamma-L-Glu)(n+1) + ADP + phosphate + H(+) [RHEA:10580]

Sub-pathway: 5,6,7,8-tetrahydrofolate from 7,8-dihydrofolate
Step 1 of 1: dihydrofolate reductase (EC 1.5.1.3). Genes: VE25_04150 (A0A0F5FWV7)
  (6S)-5,6,7,8-tetrahydrofolate + NADP(+) = 7,8-dihydrofolate + NADPH + H(+) [RHEA:15009]

Not placed at a step:
Other members. Genes: VE25_14060 (A0A0F5FQQ6)

Pathway: tetrahydrofolate biosynthesis (cofactor biosynthesis) in Devosia geojensis.
